L-tryptophan biosynthesis in Pseudomonas laurylsulfativorans

Class: Amino-acid biosynthesis. Proteins placed by automatic annotation (unreviewed entries).

Sub-pathway: L-tryptophan from chorismate
Step 1 of 5: anthranilate synthase (EC 4.1.3.27). Genes: trpE (B0D71_21655, A0A2S3VJE2)
  chorismate + L-glutamine = anthranilate + pyruvate + L-glutamate + H(+) [RHEA:21732]
Step 2 of 5: anthranilate phosphoribosyltransferase (EC 2.4.2.18). Genes: trpD (B0D71_21640, A0A2S3VJK3)
  N-(5-phospho-beta-D-ribosyl)anthranilate + diphosphate = 5-phospho-alpha-D-ribose 1-diphosphate + anthranilate [RHEA:11768]
Step 3 of 5: phosphoribosylanthranilate isomerase (EC 5.3.1.24). Genes: trpF (B0D71_12595, A0A2S3VQT3)
  N-(5-phospho-beta-D-ribosyl)anthranilate = 1-(2-carboxyphenylamino)-1-deoxy-D-ribulose 5-phosphate [RHEA:21540]
Step 4 of 5: indole-3-glycerol-phosphate synthase (EC 4.1.1.48). Genes: trpC (B0D71_21635, A0A2S3VJH3)
  1-(2-carboxyphenylamino)-1-deoxy-D-ribulose 5-phosphate + H(+) = (1S,2R)-1-C-(indol-3-yl)glycerol 3-phosphate + CO2 + H2O [RHEA:23476]
Step 5 of 5: tryptophan synthase (EC 4.2.1.20). Genes: trpB (B0D71_29620, A0A2S3VFL4), trpA (B0D71_29625, A0A2S3VGG3)
  (1S,2R)-1-C-(indol-3-yl)glycerol 3-phosphate + L-serine = D-glyceraldehyde 3-phosphate + L-tryptophan + H2O [RHEA:10532]
